ecModel_batch_improved (Yeast-Species-GEMs, ec_Kluyveromyces_lactis_GEM): Folate biosynthesis
Organism: Kluyveromyces lactis
13 reactions and 8 genes.

- chorismate + L-glutamine -> 4-amino-4-deoxychorismate + L-glutamate in the cytoplasm. 4-amino-4-deoxychorismate synthase (EC 2.6.1.85), encoded by Q6CU13_KLULA.
- 7,8-dihydropteroate + ATP + L-glutamate + 0.042517 prot_Q6CVF4 -> ADP + dihydrofolic acid + H+ + phosphate in the cytoplasm. dihydrofolate synthase (No1), encoded by Q6CVF4_KLULA.
- dihydrofolic acid + H+ + NADPH -> NADP(+) + THF in the cytoplasm. dihydrofolate reductase (EC 1.5.1.3), encoded by Q6CRP4_KLULA.
- ATP + L-glutamate + THF + 0.00013889 prot_Q6CKE5 -> 5,6,7,8-tetrahydrofolyl-L-glutamic acid + ADP + H+ + phosphate in the cytoplasm. tetrahydrofolate:L-glutamate gamma-ligase (ADP-forming) (No1), encoded by Q6CKE5_KLULA.
- 5,6,7,8-tetrahydrofolyl-L-glutamic acid + ADP + H+ + phosphate + 0.00013889 prot_Q6CKE5 -> ATP + L-glutamate + THF in the cytoplasm. tetrahydrofolate:L-glutamate gamma-ligase (ADP-forming) (reversible) (No1), encoded by Q6CKE5_KLULA.
- dihydrofolic acid + H+ + NADPH -> NADP(+) + THF in the mitochondrion. dihydrofolate reductase (EC 1.5.1.3), encoded by Q6CRP4_KLULA.
- 7,8-dihydroneopterin -> 2-amino-6-(hydroxymethyl)-7,8-dihydropteridin-4-ol + glycolaldehyde in the mitochondrion. dihydroneopterin aldolase (EC 2.5.1.15, 2.7.6.3, 4.1.2.25), encoded by Q6CUR8_KLULA.
- 2-amino-6-(hydroxymethyl)-7,8-dihydropteridin-4-ol + ATP -> (2-amino-4-hydroxy-7,8-dihydropteridin-6-yl)methyl trihydrogen diphosphate + AMP + H+ in the mitochondrion. 2-amino-4-hydroxy-6-hydroxymethyldihydropteridine diphosphokinase (EC 2.5.1.15, 2.7.6.3, 4.1.2.25), encoded by Q6CUR8_KLULA.
- (2-amino-4-hydroxy-7,8-dihydropteridin-6-yl)methyl trihydrogen diphosphate + 4-aminobenzoate -> 7,8-dihydropteroate + diphosphate in the mitochondrion. dihydropteroate synthase (EC 2.5.1.15, 2.7.6.3, 4.1.2.25), encoded by Q6CUR8_KLULA.
- 2-amino-6-(hydroxymethyl)-7,8-dihydropteridin-4-ol + 4-aminobenzoate -> 7,8-dihydropteroate + H2O in the mitochondrion. dihydropteroate synthase (EC 2.5.1.15, 2.7.6.3, 4.1.2.25), encoded by Q6CUR8_KLULA.
- GTP + H2O -> 7,8-dihydroneopterin 3'-triphosphate + formate + H+ in the cytoplasm. GTP cyclohydrolase I (EC 3.5.4.16), encoded by Q6CXB4_KLULA.
- 7,8-dihydroneopterin 3'-triphosphate + 3 H2O + 1.2346e-07 prot_Q6CNG1 -> 7,8-dihydroneopterin + 2 H+ + 3 phosphate in the cytoplasm. alkaline phosphatase (dihydroneopterin) (No1), encoded by Q6CNG1_KLULA.
- GTP + 3 H2O -> 2,5-diamino-4-hydroxy-6-(5-phosphoribosylamino)pyrimidine + diphosphate + formate + 2 H+ in the cytoplasm. GTP cyclohydrolase II (EC 3.5.4.25), encoded by Q6CVF8_KLULA.